Pantothenate and CoA biosynthesis in Butyrivibrio sp. CAG:318 (metagenomic species pangenome msp_0294)
Subsystem of Gut microbiome atlas model msp_0294, a genome-scale metabolic model of Butyrivibrio sp. CAG:318 (metagenomic species pangenome msp_0294). It holds 11 reactions.
The model file names no subsystems; reactions are grouped by the subsystem or pathway that their identifiers have in BiGG, VMH, KEGG or MetaCyc, so a group may be only a fragment of its pathway.

reaction | equation | compartment | EC | gene rule | PMID
rxn00003: 2-Acetolactate pyruvate-lyase (carboxylating) | 2 Pyruvate + H+ -> CO2 + ALCTT | cytosol | 2.2.1.6, 4.1.3.18 | - | -
rxn02186: 2,3-Dihydroxy-3-methylbutanoate:NADP+ oxidoreductase (isomerizing) | NADPH + H+ + ALCTT -> NADP + 2,3-Dihydroxy-isovalerate | cytosol | 1.1.1.86 | - | -
rxn00898: 2,3-Dihydroxy-3-methylbutanoate hydro-lyase | 2,3-Dihydroxy-isovalerate -> H2O + 3-Methyl-2-oxobutanoate | cytosol | 4.2.1.9 | - | -
rxn01790: (R)-Pantoate:NADP+ 2-oxidoreductase | NADPH + H+ + 2-Dehydropantoate -> NADP + Pantoate | cytosol | 1.1.1.169 | - | -
rxn02128: ATP:pantothenate 4'-phosphotransferase | ATP + Pantetheine -> ADP + Phosphopantetheine | cytosol | 2.7.1.33, 2.7.1.34 | - | -
rxn02175: ATP:pantetheine-4'-phosphate adenylyltransferase | ATP + Phosphopantetheine <-> PPi + Dephospho-CoA | cytosol | 2.7.7.3 | - | -
rxn00100: ATP:dephospho-CoA 3'-phosphotransferase | ATP + Dephospho-CoA -> ADP + CoA | cytosol | 2.7.1.24 | - | -
rxn03047: ATP:pantothenate 4'-phosphotransferase | ATP + N-Pantothenoylcysteine <-> ADP + (R)-4'-Phosphopantothenoyl-L-cysteine | cytosol | 2.7.1.33 | - | -
rxn02341: N-[(R)-4'-Phosphopantothenoyl]-L-cysteine carboxy-lyase | H+ + (R)-4'-Phosphopantothenoyl-L-cysteine -> CO2 + Phosphopantetheine | cytosol | 4.1.1.36 | - | -
rxn06023: CoA:apo-[acyl-carrier-protein] pantetheinephosphotransferase | CoA + apo-ACP -> Adenosine 3-5-bisphosphate + ACP | cytosol | 2.7.8.7 | - | -
rxn12510: ATP:pantothenate 4'-phosphotransferase | ATP + PAN -> ADP + 4-phosphopantothenate | cytosol | 2.7.1.33 | - | -